Glycerophospholipid metabolism - Halomonas elongata
KEGG pathway hel00564
Organism: Halomonas elongata (Prokaryotes > Bacteria > other Gammaproteobacteria > Halomonas)
The steps and any description are KEGG's general ones. This genome's genes are matched to them by orthology.
Class: Metabolism > Lipid metabolism

## Phosphatidylethanolamine (PE) biosynthesis, PA => PS => PE (module M00093, complete in this genome)
1) Phosphatidate => CDP-diacylglycerol. CTP + Phosphatidate <=> Diphosphate + CDP-diacylglycerol (R01799, EC 2.7.7.41). Catalysed by phosphatidate cytidylyltransferase: cdsA (HELO_3799).
2) CDP-diacylglycerol => Phosphatidylserine. CDP-diacylglycerol + L-Serine <=> CMP + Phosphatidylserine (R01800, EC 2.7.8.8). Catalysed by CDP-diacylglycerol---serine O-phosphatidyltransferase: pssA (HELO_1338).
3) Phosphatidylserine => Phosphatidylethanolamine. Phosphatidylserine <=> Phosphatidylethanolamine + CO2 (R02055, EC 4.1.1.65). Catalysed by phosphatidylserine decarboxylase: psd (HELO_1729).

## Further reactions
  1,2-Diacyl-sn-glycerol => Phosphatidate. ATP + 1,2-Diacyl-sn-glycerol <=> ADP + Phosphatidate (R02240, EC 2.7.1.107). Catalysed by diacylglycerol kinase (ATP): dgkA (HELO_3977).
  Phosphatidylcholine => 1-Acyl-sn-glycero-3-phosphocholine. Phosphatidylcholine + H2O <=> 1-Acyl-sn-glycero-3-phosphocholine + Fatty acid (R01315, EC 3.1.1.4). Catalysed by phospholipase A1/A2: pldA (HELO_2044).
  Phosphatidylcholine => 2-Acyl-sn-glycero-3-phosphocholine. Phosphatidylcholine + H2O <=> 2-Acyl-sn-glycero-3-phosphocholine + Fatty acid (R01316, EC 3.1.1.32). Catalysed by phospholipase A1/A2: pldA.
  sn-Glycero-3-phosphocholine => sn-Glycerol 3-phosphate + Choline. sn-Glycero-3-phosphocholine + H2O <=> Choline + sn-Glycerol 3-phosphate (R01030, EC 3.1.4.46). Catalysed by glycerophosphoryl diester phosphodiesterase: HELO_2435, ugpQ (HELO_1846), glpQ (HELO_1108).
  sn-Glycerol 3-phosphate <=> Glycerone phosphate. sn-Glycerol 3-phosphate + NAD+ <=> Glycerone phosphate + NADH + H+ (R00842, EC 1.1.1.94). Catalysed by glycerol-3-phosphate dehydrogenase (NAD(P)+): gpsA (HELO_3421).
  1-Acyl-sn-glycerol 3-phosphate => Phosphatidate. Phosphatidate + CoA <=> 1-Acyl-sn-glycerol 3-phosphate + Acyl-CoA (R02241, EC 2.3.1.51). Catalysed by 1-acyl-sn-glycerol-3-phosphate acyltransferase: HELO_1268, HELO_3867.
  sn-Glycerol 3-phosphate <=> Glycerone phosphate. sn-Glycerol 3-phosphate + NADP+ <=> Glycerone phosphate + NADPH + H+ (R00844, EC 1.1.1.94). Catalysed by glycerol-3-phosphate dehydrogenase (NAD(P)+): gpsA.
  sn-Glycerol 3-phosphate <=> Glycerone phosphate. sn-Glycerol 3-phosphate + FAD <=> Glycerone phosphate + FADH2 (R00848, EC 1.1.5.3). Catalysed by glycerol-3-phosphate dehydrogenase: HELO_2984, glpD (HELO_3003).
  sn-Glycerol 3-phosphate => 1-Acyl-sn-glycerol 3-phosphate. sn-Glycerol 3-phosphate + Acyl-CoA <=> 1-Acyl-sn-glycerol 3-phosphate + CoA (R00851, EC 2.3.1.15). Catalysed by glycerol-3-phosphate O-acyltransferase: plsB (HELO_3567).
  sn-Glycerol 3-phosphate => 1-Acyl-sn-glycerol 3-phosphate. Acyl phosphate + sn-Glycerol 3-phosphate <=> 1-Acyl-sn-glycerol 3-phosphate + Orthophosphate (R12241, EC 2.3.1.275). Catalysed by acyl phosphate:glycerol-3-phosphate acyltransferase: plsY (HELO_3475).
  Phosphatidylserine => 2-Acyl-sn-glycero-3-phosphoserine. Phosphatidylserine + H2O <=> 2-Acyl-sn-glycero-3-phosphoserine + Fatty acid (R04034, EC 3.1.1.32). Catalysed by phospholipase A1/A2: pldA.
  Phosphatidylethanolamine => 1-Acyl-sn-glycero-3-phosphoethanolamine. Phosphatidylethanolamine + H2O <=> 1-Acyl-sn-glycero-3-phosphoethanolamine + Fatty acid (R02053, EC 3.1.1.4). Catalysed by phospholipase A1/A2: pldA.
  sn-Glycero-3-phosphoethanolamine => Ethanolamine + sn-Glycerol 3-phosphate. sn-Glycero-3-phosphoethanolamine + H2O <=> Ethanolamine + sn-Glycerol 3-phosphate (R01470, EC 3.1.4.46). Catalysed by glycerophosphoryl diester phosphodiesterase: HELO_2435, ugpQ, glpQ.
  Phosphatidylethanolamine => 2-Acyl-sn-glycero-3-phosphoethanolamine. Phosphatidylethanolamine + H2O <=> 2-Acyl-sn-glycero-3-phosphoethanolamine + Fatty acid (R02054, EC 3.1.1.32). Catalysed by phospholipase A1/A2: pldA.
  CDP-diacylglycerol => Phosphatidylglycerophosphate. CDP-diacylglycerol + sn-Glycerol 3-phosphate <=> CMP + Phosphatidylglycerophosphate (R01801, EC 2.7.8.5). Catalysed by CDP-diacylglycerol---glycerol-3-phosphate 3-phosphatidyltransferase: pgsA (HELO_2812).
  Phosphatidylglycerophosphate => Phosphatidylglycerol. Phosphatidylglycerophosphate + H2O <=> Phosphatidylglycerol + Orthophosphate (R02029, EC 3.1.3.27). Catalysed by phosphatidylglycerophosphatase A: pgpA1 (HELO_3586), pgpA2 (HELO_1610).
  Phosphatidylglycerol => Cardiolipin. 2 Phosphatidylglycerol <=> Cardiolipin + Glycerol (R07390, EC 2.7.8.-). Catalysed by cardiolipin synthase A/B: clsA (HELO_2548), HELO_3566.

## Modules complete in this genome
  Phosphatidylethanolamine (PE) biosynthesis, PA => PS => PE (M00093)
